Propanoate degradation in Starkeya nomas

Class: Organic acid metabolism. Proteins placed by automatic annotation (unreviewed entries).

Member: methylisocitrate lyase (EC 4.1.3.30). Genes: prpB (STARVERO_00064, A0A5S9N925)
  (2S,3R)-3-hydroxybutane-1,2,3-tricarboxylate = pyruvate + succinate [RHEA:16809]
